Phenylpropanoid biosynthesis in unclassified Alistipes (metagenomic species pangenome msp_1727)
Subsystem of Gut microbiome atlas model msp_1727, a genome-scale metabolic model of unclassified Alistipes (metagenomic species pangenome msp_1727). It holds 4 reactions.
The model file names no subsystems; reactions are grouped by the subsystem or pathway that their identifiers have in BiGG, VMH, KEGG or MetaCyc, so a group may be only a fragment of its pathway.

- H+ + 4-Coumarate -> CO2 + 4-Vinylphenol in the cytosol. phenylacrylic acid decarboxylase (EC 4.1.1.-), no gene assigned.
- H+ + Caffeate -> CO2 + 3,4-Dihydroxystyrene in the cytosol. rxn02415 (EC 4.1.1.-), no gene assigned.
- H2O + beta-D-Glucosyl-2-coumarinate -> D-Glucose + 2-Coumarinate in the cytosol. beta-D-Glucosyl-2-coumarinate glucohydrolase (EC 3.2.1.21), no gene assigned.
- S-Adenosyl-L-methionine + 5-Hydroxyferuloyl-CoA <-> S-Adenosyl-homocysteine + H+ + Sinapoyl-CoA in the cytosol. S-adenosyl-L-methionine:caffeoyl-CoA 3-O-methyltransferase (EC 2.1.1.104), no gene assigned.